Histidine metabolism - Beta proteobacterium CB
KEGG pathway bprc00340
Organism: Beta proteobacterium CB (Prokaryotes > Bacteria > Betaproteobacteria > unclassified Betaproteobacteria)
The steps and any description are KEGG's general ones. This genome's genes are matched to them by orthology.
Only part of this genome's gene assignments is listed here.
Class: Metabolism > Amino acid metabolism

## Histidine biosynthesis, PRPP => histidine (module M00026, complete in this genome)
Step 1: 5-Phospho-alpha-D-ribose 1-diphosphate <=> 1-(5-Phospho-D-ribosyl)-ATP. 1-(5-Phospho-D-ribosyl)-ATP + Diphosphate <=> ATP + 5-Phospho-alpha-D-ribose 1-diphosphate (R01071, EC 2.4.2.17). Catalysed by ATP phosphoribosyltransferase: hisG (D521_0105); ATP phosphoribosyltransferase regulatory subunit: D521_1067.
Step 2: 1-(5-Phospho-D-ribosyl)-ATP => Phosphoribosyl-AMP. 1-(5-Phospho-D-ribosyl)-ATP + H2O <=> Phosphoribosyl-AMP + Diphosphate (R04035, EC 3.6.1.31). Catalysed by phosphoribosyl-ATP pyrophosphohydrolase: D521_0113.
Step 3: Phosphoribosyl-AMP => 5-(5-Phospho-D-ribosylaminoformimino)-1-(5-phosphoribosyl)-imidazole-4-carboxamide. Phosphoribosyl-AMP + H2O <=> 5-(5-Phospho-D-ribosylaminoformimino)-1-(5-phosphoribosyl)-imidazole-4-carboxamide (R04037, EC 3.5.4.19). Catalysed by phosphoribosyl-AMP cyclohydrolase: D521_0112.
Step 4: 5-(5-Phospho-D-ribosylaminoformimino)-1-(5-phosphoribosyl)-imidazole-4-carboxamide <=> N-(5'-Phospho-D-1'-ribulosylformimino)-5-amino-1-(5''-phospho-D-ribosyl)-4-imidazolecarboxamide (R04640, EC 5.3.1.16). Catalysed by phosphoribosylformimino-5-aminoimidazole carboxamide ribotide isomerase: D521_0110.
Step 5: N-(5'-Phospho-D-1'-ribulosylformimino)-5-amino-1-(5''-phospho-D-ribosyl)-4-imidazolecarboxamide => D-erythro-1-(Imidazol-4-yl)glycerol 3-phosphate. N-(5'-Phospho-D-1'-ribulosylformimino)-5-amino-1-(5''-phospho-D-ribosyl)-4-imidazolecarboxamide + L-Glutamine <=> D-erythro-1-(Imidazol-4-yl)glycerol 3-phosphate + 1-(5'-Phosphoribosyl)-5-amino-4-imidazolecarboxamide + L-Glutamate (R04558, EC 4.3.2.10). Catalysed by imidazole glycerol-phosphate synthase subunit HisF: D521_0111; imidazole glycerol-phosphate synthase subunit HisH: hisH (D521_0109).
Step 6: D-erythro-1-(Imidazol-4-yl)glycerol 3-phosphate => 3-(Imidazol-4-yl)-2-oxopropyl phosphate. D-erythro-1-(Imidazol-4-yl)glycerol 3-phosphate <=> 3-(Imidazol-4-yl)-2-oxopropyl phosphate + H2O (R03457, EC 4.2.1.19). Catalysed by imidazoleglycerol-phosphate dehydratase: hisB (D521_0108).
Step 7: 3-(Imidazol-4-yl)-2-oxopropyl phosphate <=> L-Histidinol phosphate. Reaction R03243.
Step 8: L-Histidinol phosphate => L-Histidinol. Reaction R03013.
Step 9: L-Histidinol => L-Histidinal. L-Histidinol + NAD+ <=> L-Histidinal + NADH + H+ (R03012, EC 1.1.1.23). Catalysed by histidinol dehydrogenase: D521_0106.
Step 10: L-Histidinal => L-Histidine. L-Histidinal + H2O + NAD+ <=> L-Histidine + NADH + H+ (R01163, EC 1.1.1.23). Catalysed by histidinol dehydrogenase: D521_0106.

## Further reactions
- L-Glutamate + L-Cysteine => gamma-L-Glutamyl-L-cysteine. ATP + L-Glutamate + L-Cysteine <=> ADP + Orthophosphate + gamma-L-Glutamyl-L-cysteine (R00894, EC 6.3.2.2). Catalysed by glutamate---cysteine ligase: D521_1953.
- L-Histidine => Hercynine. L-Histidine + 3 S-Adenosyl-L-methionine + H+ <=> Hercynine + 3 S-Adenosyl-L-homocysteine (R01169, EC 2.1.1.44). Catalysed by L-histidine Nalpha-methyltransferase: D521_1360.

## Modules complete in this genome
- Histidine biosynthesis, PRPP => histidine (M00026)
